Benzoate degradation in Methylocystis sp. (strain SC2)
Subsystem of Path2Models BMID000000142642, a genome-scale metabolic model of Methylocystis sp. (strain SC2). It holds 4 reactions and 8 genes.
The model assigns no subsystems; reactions are grouped by the KEGG pathway of their KEGG reaction, so a group may be only a fragment of its pathway. Arrows are two-way because the pipeline did not curate directions.

- H2O + crotonoyl-CoA(4-) <-> (S)-3-hydroxybutanoyl-CoA(4-) in the intracellular. (S)-3-Hydroxybutanoyl-CoA hydro-lyase (EC 4.2.1.-, 4.2.1.116, 4.2.1.17, 4.2.1.55), encoded by BN69_1001 or BN69_3356 or BN69_3665.
- H(+) + acetoacetyl-CoA(4-) + NADPH <-> (S)-3-hydroxybutanoyl-CoA(4-) + NADP(+) in the intracellular. (S)-3-Hydroxybutanoyl-CoA:NADP+ oxidoreductase (EC 1.1.1.157, 1.1.1.35), encoded by BN69_2096 or BN69_3356.
- CoA + acetoacetyl-CoA(4-) <-> 2 acetyl-CoA(4-) in the intracellular. Acetyl-CoA:acetyl-CoA C-acetyltransferase (EC 2.3.1.16, 2.3.1.9), encoded by BN69_1000 or BN69_3068 or BN69_3358.
- H(+) + 2-(carboxylatomethyl)-5-oxo-2,5-dihydro-2-furoate(2-) <-> CO(2) + 5-oxo-4,5-dihydro-2-furylacetate in the intracellular. 4-Carboxymuconolactone carboxy-lyase (EC 4.1.1.44), encoded by BN69_2731.

Genes: BN69_1001, BN69_3356, BN69_3665, BN69_1000, BN69_3068, BN69_3358, BN69_2731, BN69_2096